L-lysine biosynthesis via DAP pathway in Corynespora cassiicola Philippines

Class: Amino-acid biosynthesis. Proteins placed by automatic annotation (unreviewed entries).

Sub-pathway: (S)-tetrahydrodipicolinate from L-aspartate
Step 2 of 4: aspartate-semialdehyde dehydrogenase (EC 1.2.1.11). Genes: BS50DRAFT_547956 (A0A2T2NXJ2)
  L-aspartate 4-semialdehyde + phosphate + NADP(+) = 4-phospho-L-aspartate + NADPH + H(+) [RHEA:24284]

Sub-pathway: LL-2,6-diaminopimelate from (S)-tetrahydrodipicolinate (succinylase route)
Step 3 of 3: succinyl-diaminopimelate desuccinylase (EC 3.5.1.18). Genes: BS50DRAFT_490164 (A0A2T2NU08)
  N-succinyl-(2S,6S)-2,6-diaminopimelate + H2O = (2S,6S)-2,6-diaminopimelate + succinate [RHEA:22608]
